Organism: Modestobacter muralis. Proteins placed by automatic annotation (unreviewed entries).

Sub-pathway: (S)-allantoin from urate
Step 1 of 3: factor independent urate hydroxylase (EC 1.7.3.3). Genes: pucL (GCU67_06915, A0A6P0H6A4)
  urate + O2 + H2O = 5-hydroxyisourate + H2O2 [RHEA:21368]

Pathway: urate degradation (purine metabolism) in Modestobacter muralis.
